Organism: Fluviispira multicolorata. Proteins placed by automatic annotation (unreviewed entries).

Member: D-alanine--D-alanine ligase (EC 6.3.2.4). Genes: ddl (GCL57_02030, A0A833N6I5)
  2 D-alanine + ATP = D-alanyl-D-alanine + ADP + phosphate + H(+) [RHEA:11224]
Member: UDP-N-acetylmuramate dehydrogenase (EC 1.3.1.98). Genes: murB (GCL57_04205, A0A833N4W1)
  UDP-N-acetyl-alpha-D-muramate + NADP(+) = UDP-N-acetyl-3-O-(1-carboxyvinyl)-alpha-D-glucosamine + NADPH + H(+) [RHEA:12248]
Member: glutamate racemase (EC 5.1.1.3). Genes: murI (GCL57_10415, A0A833N166)
  L-glutamate = D-glutamate [RHEA:12813]
Member: UDP-N-acetylmuramoyl-L-alanine--D-glutamate ligase (EC 6.3.2.9). Genes: murD (GCL57_07815, A0A833JDP4)
  UDP-N-acetyl-alpha-D-muramoyl-L-alanine + D-glutamate + ATP = UDP-N-acetyl-alpha-D-muramoyl-L-alanyl-D-glutamate + ADP + phosphate + H(+) [RHEA:16429]
Member: UDP-N-acetylmuramate--L-alanine ligase (EC 6.3.2.8). Genes: murC (GCL57_07825, A0A833N3Z5)
  UDP-N-acetyl-alpha-D-muramate + L-alanine + ATP = UDP-N-acetyl-alpha-D-muramoyl-L-alanine + ADP + phosphate + H(+) [RHEA:23372]
Member: UDP-N-acetylmuramoyl-L-alanyl-D-glutamate--2,6-diaminopimelate ligase (EC 6.3.2.13). Genes: murE (GCL57_07805, A0A833JDD6)
  UDP-N-acetyl-alpha-D-muramoyl-L-alanyl-D-glutamate + meso-2,6-diaminopimelate + ATP = UDP-N-acetyl-alpha-D-muramoyl-L-alanyl-gamma-D-glutamyl-meso-2,6-diaminopimelate + ADP + phosphate + H(+) [RHEA:23676]
Member: peptidoglycan glycosyltransferase (EC 2.4.99.28). Genes: GCL57_09815 (A0A833JBU3)
  [GlcNAc-(1->4)-Mur2Ac(oyl-L-Ala-gamma-D-Glu-L-Lys-D-Ala-D-Ala)](n)-di-trans,octa-cis-undecaprenyl diphosphate + beta-D-GlcNAc-(1->4)-Mur2Ac(oyl-L-Ala-gamma-D-Glu-L-Lys-D-Ala-D-Ala)-di-trans,octa-cis-undecaprenyl diphosphate = [GlcNAc-(1->4)-Mur2Ac(oyl-L-Ala-gamma-D-Glu-L-Lys-D-Ala-D-Ala)](n+1)-di-trans,octa-cis-undecaprenyl diphosphate + di-trans,octa-cis-undecaprenyl diphosphate + H(+) [RHEA:23708]
Member: phospho-N-acetylmuramoyl-pentapeptide-transferase (EC 2.7.8.13). Genes: mraY (GCL57_07810, A0A833JCP4)
  UDP-N-acetyl-alpha-D-muramoyl-L-alanyl-gamma-D-glutamyl-meso-2,6-diaminopimeloyl-D-alanyl-D-alanine + di-trans,octa-cis-undecaprenyl phosphate = di-trans,octa-cis-undecaprenyl diphospho-N-acetyl-alpha-D-muramoyl-L-alanyl-D-glutamyl-meso-2,6-diaminopimeloyl-D-alanyl-D-alanine + UMP [RHEA:28386]
Member: undecaprenyldiphospho-muramoylpentapeptide beta-N-acetylglucosaminyltransferase (EC 2.4.1.227). Genes: murG (GCL57_13925, A0A833JDB1)
  di-trans,octa-cis-undecaprenyl diphospho-N-acetyl-alpha-D-muramoyl-L-alanyl-D-glutamyl-meso-2,6-diaminopimeloyl-D-alanyl-D-alanine + UDP-N-acetyl-alpha-D-glucosamine = di-trans,octa-cis-undecaprenyl diphospho-[N-acetyl-alpha-D-glucosaminyl-(1->4)]-N-acetyl-alpha-D-muramoyl-L-alanyl-D-glutamyl-meso-2,6-diaminopimeloyl-D-alanyl-D-alanine + UDP + H(+) [RHEA:31227]
Other members. Genes: GCL57_14125 (A0A833JAW9), GCL57_01640 (A0A833N6G5)

Pathway: peptidoglycan biosynthesis (cell wall biogenesis) in Fluviispira multicolorata.
